RNA processing > RNA 3'-end processing > snRNA maturation > DSP snRNA processing complex > component DSP2
Sorghum bicolor, MapMan bin assignment (PLAZA 5.0)

Identifier: 16.3.2.1.2
Parent bin: RNA processing > RNA 3'-end processing > snRNA maturation > DSP snRNA processing complex

Genes assigned to this bin (1):
- LOC8073649 (integrator complex subunit 3)
